EMBL GEMs Chloroflexus aggregans DSM 9485: TCA cycle
Organism: Chloroflexus aggregans DSM 9485
4 reactions and 4 genes.
The model file names no subsystems; reactions are grouped by the subsystem or pathway that their identifiers have in BiGG, VMH, KEGG or MetaCyc, so a group may be only a fragment of its pathway.

1. 2-oxoglutarate synthase (rev), EC 1.2.7.3
   2-Oxoglutarate + CoA + H+ + Oxidized ferredoxin → CO2 + Succinyl-CoA + Reduced ferredoxin  (cytosol)
   Genes: WP_015940853.1 and WP_015940854.1

2. Pyruvate carboxylase, EC 6.4.1.1
   ATP + Bicarbonate + Pyruvate → ADP + H+ + Oxaloacetate + Phosphate  (cytosol)
   Genes: WP_012616280.1

3. Pyruvate dehydrogenase (dihydrolipoamide dehydrogenase) reversible, EC 1.8.1.4
   NAD+ + Dihydrolipoamide → H+ + NADH + Lipoamide  (cytosol)
   Genes: WP_012616402.1

4. Oxoglutarate dehydrogenase (lipoamide), EC 1.2.4.2
   2-Oxoglutarate + H+ + Lipoamide ⇌ CO2 + S Succinyldihydrolipoamide  (cytosol)

Genes: WP_015940853.1, WP_015940854.1, WP_012616280.1, WP_012616402.1